L-asparagine biosynthesis in Smithornis capensis

Class: Amino-acid biosynthesis. Proteins placed by automatic annotation (unreviewed entries).

Sub-pathway: L-asparagine from L-aspartate (L-Gln route)
Step 1 of 1: asparagine synthase (glutamine-hydrolyzing) (EC 6.3.5.4). Genes: Asns (SMICAP_R06188, A0A7K8Q9P0)
  L-aspartate + L-glutamine + ATP + H2O = L-asparagine + L-glutamate + AMP + diphosphate + H(+) [RHEA:12228]
